EMBL GEMs Pantoea dispersa EGD AAK13: Reactions with no subsystem
Organism: Pantoea dispersa EGD AAK13
17 reactions and 18 genes.

1. Alcohol dehydrogenase (propanol), EC 1.1.1.202
   NAD+ + 1-Propanol ⇌ H+ + NADH + Propanal  (cytosol)
   Genes: WP_021507530.1

2. Cystathionine b synthase
   L-Homocysteine + L-Serine → H2O + L Cystathionine  (cytosol)

3. Cystathionine g lyase
   H2O + L Cystathionine → 2-Oxobutanoate + L-Cysteine + Ammonium  (cytosol)
   Genes: WP_021509082.1

4. SCYSSL
   2 Reduced glutathione + S-Sulfo-L-cysteine ⇌ L-Cysteine + Oxidized glutathione + H+ + Sulfite  (cytosol)

5. Biomass reaction
   0.000215957 10-Formyltetrahydrofolate + 0.497466 L-Alanine + 0.000215957 S-Adenosyl-L-methionine + 0.286451 L-Arginine + 0.233442 L-Asparagine + 0.233442 L-Aspartate + 52.4155 ATP + 0.00504062 Calcium + 0.00504062 Chloride + 0.000557809 CoA + 9.68419e-05 Co2+ + 0.129292 CTP + 0.000686609 Cu2+ + 0.0886878 L-Cysteine + 0.0253397 DATP + 0.0261638 DCTP + 0.0261638 DGTP + 0.0253397 DTTP + 0.000215957 FAD + 0.00650293 Fe2+ + 0.00756142 Fe3+ + 0.254849 L-Glutamine + 0.254849 L-Glutamate + 0.59329 Glycine + 0.208303 GTP + 47.0666 H2O + 0.0917461 L-Histidine + 0.281354 L-Isoleucine + 0.189029 Potassium + 0.436303 L-Leucine + 0.332324 L-Lysine + 0.148832 L-Methionine + 0.00840103 Magnesium + 0.000215957 5,10-Methylenetetrahydrofolate + 0.000669178 Mn2+ + 9.68419e-05 Menaquinol 8 + 0.00177318 NAD+ + 0.000432883 NADP+ + 0.179414 L-Phenylalanine + 0.214074 L-Proline + 0.000215957 Pyridoxal 5'-phosphate + 0.000215957 Riboflavin + 0.208977 L-Serine + 0.004201 Sulfate + 0.000215957 5,6,7,8-Tetrahydrofolate + 0.000215957 Thiamine diphosphate + 0.245675 L-Threonine + 0.0550478 L-Tryptophan + 0.133541 L-Tyrosine + 0.0968419 Undecaprenyl-diphospho-N-acetylmuramoyl-(N-acetylglucosamine)-L-ala-D-glu-meso-2,6-diaminopimeloyl-D-ala-D-ala + 0.139553 UTP + 0.409798 L-Valine + 0.000330231 Zinc → 52.2462 ADP + 52.2462 H+ + 52.242 Phosphate + 0.749462 Diphosphate  (cytosol)

6. Flavodoxin reductase (NADPH), EC 1.19.1.1, 1.19.1.
   H+ + NADPH + Flavodoxin (oxidized) - obsolete → NADP+ + Flavodoxin (reduced) - obsolete  (cytosol)
   Genes: (WP_021506672.1 and WP_031279620.1) or (fldB and WP_021507043.1) or (WP_021507043.1 and fldA) or (fklB and WP_031279620.1)

7. Glutaredoxin reductase, EC 1.8.4.2
   Glutaredoxin (oxidized) + 2 Reduced glutathione → Glutaredoxin (reduced) + Oxidized glutathione  (cytosol)
   Genes: grxC or K7H94_RS12285 or K7H94_RS10320 or WP_021506432.1

8. Glutathione peroxidase
   Oxidized glutathione + 2 H2O ⇌ 2 Reduced glutathione + Hydrogen peroxide  (extracellular space)
   Genes: WP_021506293.1

9. Acetohydroxy acid isomeroreductase, EC 1.1.1.86
   (S)-2-Acetolactate + H+ + NADPH → (R)-2,3-Dihydroxy-3-methylbutanoate + NADP+  (cytosol)
   Genes: WP_021507912.1

10. 3-ketoacyl-CoA thiolase, EC 2.3.1.9
   3-Oxohexanoyl-CoA + CoA → Acetyl-CoA + Butanoyl-CoA  (cytosol)
   Genes: WP_021509153.1 or fadA

11. 3-ketoacyl-CoA thiolase, EC 2.3.1.9
   3-Oxooctanoyl-CoA + CoA → Acetyl-CoA + Hexanoyl-CoA (n-C6:0CoA)  (cytosol)
   Genes: WP_021509153.1 or fadA

12. 3-ketoacyl-CoA thiolase, EC 2.3.1.9
   3-Oxodecanoyl-CoA + CoA → Acetyl-CoA + Octanoyl-CoA (n-C8:0CoA)  (cytosol)
   Genes: WP_021509153.1 or fadA

13. 3-ketoacyl-CoA thiolase, EC 2.3.1.9
   3-Oxododecanoyl-CoA + CoA → Acetyl-CoA + Decanoyl-CoA (n-C10:0CoA)  (cytosol)
   Genes: WP_021509153.1 or fadA

14. 3-ketoacyl-CoA thiolase, EC 2.3.1.9
   3-Oxotetradecanoyl-CoA + CoA → Acetyl-CoA + Dodecanoyl-CoA (n-C12:0CoA)  (cytosol)
   Genes: WP_021509153.1 or fadA

15. 3-ketoacyl-CoA thiolase, EC 2.3.1.9
   3-Oxohexadecanoyl-CoA + CoA → Acetyl-CoA + Tetradecanoyl-CoA (n-C14:0CoA)  (cytosol)
   Genes: WP_021509153.1 or fadA

16. Phosphonate hydrogenase (periplasm)
   H2O + Phosphonate → H2 + Phosphate  (periplasm)
   Genes: WP_021509917.1

17. Xylose isomerase, EC 5.3.1.5
   D-Fructose → D-Glucose  (cytosol)
   Genes: WP_021506867.1

Genes: WP_021507530.1, WP_021509082.1, WP_021506672.1, WP_031279620.1, fldB, WP_021507043.1, fldA, fklB, grxC, K7H94_RS12285, K7H94_RS10320, WP_021506432.1, WP_021506293.1, WP_021507912.1, WP_021509153.1, fadA, WP_021509917.1, WP_021506867.1